Organism: Monodelphis domestica. Proteins placed by automatic annotation (unreviewed entries).

Sub-pathway: L-citrulline from L-ornithine and carbamoyl phosphate
Step 1 of 1: ornithine carbamoyltransferase (EC 2.1.3.3). Genes: OTC (F6UHY3)
  carbamoyl phosphate + L-ornithine = L-citrulline + phosphate + H(+) [RHEA:19513]

Sub-pathway: (N(omega)-L-arginino)succinate from L-aspartate and L-citrulline
Step 1 of 1: argininosuccinate synthase (EC 6.3.4.5). Genes: ASS1 (F7G4N7)
  L-citrulline + L-aspartate + ATP = 2-(N(omega)-L-arginino)succinate + AMP + diphosphate + H(+) [RHEA:10932]

Sub-pathway: L-arginine and fumarate from (N(omega)-L-arginino)succinate
Step 1 of 1: argininosuccinate lyase (EC 4.3.2.1). Genes: ENSMODG00000027474.2 (K7E159)
  2-(N(omega)-L-arginino)succinate = fumarate + L-arginine [RHEA:24020]

Sub-pathway: L-ornithine and urea from L-arginine
Step 1 of 1: arginase (EC 3.5.3.1). Genes: ARG2 (F6Y7C7), ARG1 (F7B5B3)
  L-arginine + H2O = urea + L-ornithine [RHEA:20569]

Pathway: urea cycle (nitrogen metabolism) in Monodelphis domestica.
